One subsystem of AGORA2 Enterococcus faecalis ERR1203927, a genome-scale metabolic model of Enterococcus faecalis ERR1203927, version 2.01: 15 reactions and 7 genes.

reaction | equation | compartment | EC | gene rule | PMID
(S)-2-methylbutanoyl-CoA:enzyme N6-(dihydrolipoyl)lysine S-(2-methylbutanoyl)transferase | 2-methylbutanoyl-CoA(4-) + dihydrolipoamide ⇌ S-(2-Methylbutanoyl)-dihydrolipoamide + Coenzyme A | cytosol | 2.3.1.168 | ERR1203927.contigs.RAST.CDS.846 | -
3-methylbutanoyl-CoA:enzyme N6-(dihydrolipoyl)lysine | dihydrolipoamide + Isovaleryl-CoA ⇌ S-(2-Methylbutanoyl)-dihydrolipoamide + Coenzyme A | cytosol | 2.3.1.168 | ERR1203927.contigs.RAST.CDS.846 | -
LPAMMBT2 | 2-Methyl-1-hydroxybutyl-TPP + lipoamide ⇌ S-(2-Methylbutanoyl)-dihydrolipoamide + Thiamine diphosphate | cytosol | 1.2.4.4 | ERR1203927.contigs.RAST.CDS.848 and ERR1203927.contigs.RAST.CDS.847 | -
Branched-chain alpha-keto acid dehydrogenase, E1 component, beta subunit (EC 1.2.4.4) | 3-methyl-2-oxobutanoate + proton + Thiamine diphosphate → 2-Methyl-1-hydroxypropyl-TPP + Carbon dioxide | cytosol | 1.2.4.4 | ERR1203927.contigs.RAST.CDS.847 and ERR1203927.contigs.RAST.CDS.848 | -
LPAMMPT | 2-Methyl-1-hydroxypropyl-TPP + lipoamide ⇌ S-(2-Methylpropanoyl)-dihydrolipoamide + Thiamine diphosphate | cytosol | 1.2.4.4 | ERR1203927.contigs.RAST.CDS.847 and ERR1203927.contigs.RAST.CDS.848 | -
2-methylpropanoyl-coa[c]:enzyme N6-(dihydrolipoyl)lysine | dihydrolipoamide + isobutyryl-CoA(4-) ⇌ S-(2-Methylpropanoyl)-dihydrolipoamide + Coenzyme A | cytosol | 2.3.1.168 | ERR1203927.contigs.RAST.CDS.846 | -
3 methyl 2 oxopentanoate decarboxylase | 3-methyl-2-oxopentanoate + proton + Thiamine diphosphate → 2-Methyl-1-hydroxybutyl-TPP + Carbon dioxide | cytosol | 1.2.4.4 | ERR1203927.contigs.RAST.CDS.847 and ERR1203927.contigs.RAST.CDS.848 | -
4-methyl-2-oxopentanoate decarboxylase | 4-methyl-2-oxopentanoate + proton + Thiamine diphosphate → 3-Methyl-1-hydroxybutyl-TPP + Carbon dioxide | cytosol | 1.2.4.4 | ERR1203927.contigs.RAST.CDS.847 and ERR1203927.contigs.RAST.CDS.848 | -
LPAMMBT | 3-Methyl-1-hydroxybutyl-TPP + lipoamide ⇌ S-(3-Methylbutanoyl)-dihydrolipoamide + Thiamine diphosphate | cytosol | 1.2.4.4 | ERR1203927.contigs.RAST.CDS.847 and ERR1203927.contigs.RAST.CDS.848 | -
pyruvatethiamin diphosphate acetaldehydetransferase | proton + Pyruvate + Thiamine diphosphate → Carbon dioxide + Hydroxy ethyl Thiamin diphosphate | cytosol | 2.2.1.6 | ERR1203927.contigs.RAST.CDS.2141 or (ERR1203927.contigs.RAST.CDS.2278 and ERR1203927.contigs.RAST.CDS.2279) | -
2-Acetolactate pyruvate-lyase (carboxylating) | (S)-2-Acetolactate + Thiamine diphosphate ⇌ Hydroxy ethyl Thiamin diphosphate + Pyruvate | cytosol | 2.2.1.6 | ERR1203927.contigs.RAST.CDS.2141 | -
Lipoamide synthase | S-Acetyldihydrolipoamide + Thiamine diphosphate → Hydroxy ethyl Thiamin diphosphate + lipoamide | cytosol | 1.2.4.1 | ERR1203927.contigs.RAST.CDS.2278 and ERR1203927.contigs.RAST.CDS.2279 | -
Isoleucine Transaminase | 2-Oxoglutarate + L-isoleucine ⇌ 3-methyl-2-oxopentanoate + L-glutamate | cytosol | 2.6.1.42 | ERR1203927.contigs.RAST.CDS.1626 | -
Leucine Transaminase | 2-Oxoglutarate + L-leucine ⇌ 4-methyl-2-oxopentanoate + L-glutamate | cytosol | 2.6.1.42, 2.6.1.6, 2.6.1.67 | ERR1203927.contigs.RAST.CDS.1626 | -
Valine Transaminase | 2-Oxoglutarate + L-valine ⇌ 3-methyl-2-oxobutanoate + L-glutamate | cytosol | 2.6.1.42, 2.6.1.6 | ERR1203927.contigs.RAST.CDS.1626 | -

Genes: ERR1203927.contigs.RAST.CDS.846, ERR1203927.contigs.RAST.CDS.847, ERR1203927.contigs.RAST.CDS.848, ERR1203927.contigs.RAST.CDS.2141, ERR1203927.contigs.RAST.CDS.2278, ERR1203927.contigs.RAST.CDS.2279, ERR1203927.contigs.RAST.CDS.1626

Subsystem: Valine, leucine, and isoleucine metabolism